MapMan bin: Cell wall organisation > sporopollenin > biosynthesis
Species: Beta vulgaris subsp. vulgaris
Database: MapMan bin assignment (MapMan store resource 534)
Identifier: 21.8.1
Parent bin: Cell wall organisation > sporopollenin
Child terms with annotated genes: Cell wall organisation > sporopollenin > biosynthesis > transcriptional regulator (MS1) (1); Cell wall organisation > sporopollenin > biosynthesis > acyl-CoA synthetase (ACS5) (1); Cell wall organisation > sporopollenin > biosynthesis > fatty acyl-CoA reductase (MS2) (1); Cell wall organisation > sporopollenin > biosynthesis > hydroxyalkyl alpha-pyrone synthase (PKS) (2); Cell wall organisation > sporopollenin > biosynthesis > tetraketide alpha-pyrone reductase (TKPR) (2); Cell wall organisation > sporopollenin > biosynthesis > medium-chain fatty acid hydroxylase (DEX2) (1); Cell wall organisation > sporopollenin > biosynthesis > long-chain fatty acid hydroxylase (CYP704B) (1)

Cell wall organisation > sporopollenin > biosynthesis > transcriptional regulator (MS1) (1):
bv4_077930_gwnd

Cell wall organisation > sporopollenin > biosynthesis > acyl-CoA synthetase (ACS5) (1):
- bv6_150680_zizo

Cell wall organisation > sporopollenin > biosynthesis > fatty acyl-CoA reductase (MS2) (1):
bv3_064390_dnng

Cell wall organisation > sporopollenin > biosynthesis > hydroxyalkyl alpha-pyrone synthase (PKS) (2):
- bv9_214770_yxcg
- bv1_018270_qrat

Cell wall organisation > sporopollenin > biosynthesis > tetraketide alpha-pyrone reductase (TKPR) (2):
bv6_141920_ttsr, bv9_216040_qsqs

Cell wall organisation > sporopollenin > biosynthesis > medium-chain fatty acid hydroxylase (DEX2) (1):
bv1_002950_dxwu

Cell wall organisation > sporopollenin > biosynthesis > long-chain fatty acid hydroxylase (CYP704B) (1):
bv6_153550_ggso
